Tyrosine metabolism - Streptomyces prasinus
KEGG pathway spra00350
Organism: Streptomyces prasinus (Prokaryotes > Bacteria > Actinomycetota > Streptomyces)
The steps and any description are KEGG's general ones. This genome's genes are matched to them by orthology.
Class: Metabolism > Amino acid metabolism

Tyrosine degradation, tyrosine => homogentisate (module M00044, partly present)
Step 1: L-Tyrosine <=> 3-(4-Hydroxyphenyl)pyruvate. L-Tyrosine + 2-Oxoglutarate <=> 3-(4-Hydroxyphenyl)pyruvate + L-Glutamate (R00734, EC 2.6.1.1, 2.6.1.9). Catalysed by aspartate aminotransferase: CP972_21225; histidinol-phosphate aminotransferase: CP972_08410, CP972_09400, hisC (CP972_18350), CP972_04260.
Step 2: 3-(4-Hydroxyphenyl)pyruvate => Homogentisate. 3-(4-Hydroxyphenyl)pyruvate + Oxygen <=> Homogentisate + CO2 (R02521, EC 1.13.11.27). Catalysed by 4-hydroxyphenylpyruvate dioxygenase: hppD (CP972_13990).
Step 3: Homogentisate => 4-Maleylacetoacetate. Homogentisate + Oxygen <=> 4-Maleylacetoacetate (R02519, EC 1.13.11.5). Catalysed by homogentisate 1,2-dioxygenase: CP972_07650.
Step 4: 4-Maleylacetoacetate => 4-Fumarylacetoacetate. Reaction R03181. No gene is listed for this step.
Step 5: 4-Fumarylacetoacetate => Acetoacetate + Fumarate. Acetoacetate + Fumarate <=> 4-Fumarylacetoacetate + H2O (R01364, EC 3.7.1.2). Catalysed by fumarylacetoacetase: fahA (CP972_20860).

Further reactions
- 5-Carboxymethyl-2-hydroxymuconate <=> 5-Carboxy-2-oxohept-3-enedioate (R04379, EC 5.3.3.10). Catalysed by 5-carboxymethyl-2-hydroxymuconate isomerase: CP972_10185.
- L-Tyrosine => 3,4-Dihydroxy-L-phenylalanine. L-Tyrosine + Oxygen <=> 3,4-Dihydroxy-L-phenylalanine + H2O (R00731, EC 1.14.18.1). Catalysed by tyrosinase: CP972_12895.
- 5,6-Dihydroxyindole => Indole-5,6-quinone. 2 5,6-Dihydroxyindole + Oxygen <=> 2 Indole-5,6-quinone + 2 H2O (R04884, EC 1.14.18.1). Catalysed by tyrosinase: CP972_12895.
- 2,5-Dihydroxybenzoate => Maleylpyruvate. 2,5-Dihydroxybenzoate + Oxygen <=> Maleylpyruvate (R02656, EC 1.13.11.4). Catalysed by gentisate 1,2-dioxygenase: CP972_27255, CP972_28000, CP972_28095.
- Maleylpyruvate <=> 3-Fumarylpyruvate (R03868, EC 5.2.1.4). Catalysed by maleylpyruvate isomerase: CP972_08900, CP972_27265.
- 3-Fumarylpyruvate => Pyruvate + Fumarate. 3-Fumarylpyruvate + H2O <=> Fumarate + Pyruvate (R01085, EC 3.7.1.5). Catalysed by acylpyruvate hydrolase: CP972_27260.
- 4-Hydroxyphenylacetate => 3,4-Dihydroxyphenylacetate. 4-Hydroxyphenylacetate + Oxygen + NADH + H+ <=> 3,4-Dihydroxyphenylacetate + NAD+ + H2O (R02698, EC 1.14.14.9). Catalysed by 4-hydroxyphenylacetate 3-monooxygenase: CP972_28840, CP972_29130.
- 4-Hydroxyphenylacetaldehyde => 4-Hydroxyphenylethanol. 4-Hydroxyphenylethanol + NAD+ <=> 4-Hydroxyphenylacetaldehyde + NADH + H+ (R04304, EC 1.1.1.90). Catalysed by aryl-alcohol dehydrogenase: CP972_00715.
- L-Tyrosine => Dopaquinone. 3,4-Dihydroxy-L-phenylalanine + L-Tyrosine + Oxygen <=> Dopaquinone + 3,4-Dihydroxy-L-phenylalanine + H2O (R02078, EC 1.14.18.1). Catalysed by tyrosinase: CP972_12895.
- L-Tyrosine => 3,4-Dihydroxy-L-phenylalanine. L-Tyrosine + Hydrogen peroxide <=> 3,4-Dihydroxy-L-phenylalanine + H2O (R12611, EC 1.11.2.6). Catalysed by L-tyrosine peroxygenase: CP972_04310.
- Succinate semialdehyde => Succinate. Succinate semialdehyde + NAD+ + H2O <=> Succinate + NADH + H+ (R00713, EC 1.2.1.16). Catalysed by succinate-semialdehyde dehydrogenase / glutarate-semialdehyde dehydrogenase: CP972_20465, CP972_21800, CP972_05320.
- Succinate semialdehyde => Succinate. Succinate semialdehyde + NADP+ + H2O <=> Succinate + NADPH + H+ (R00714, EC 1.2.1.16, 1.2.1.79). Catalysed by succinate-semialdehyde dehydrogenase / glutarate-semialdehyde dehydrogenase: CP972_20465, CP972_21800, CP972_05320.
- 3-Hydroxyphenylacetate => 3,4-Dihydroxyphenylacetate. 3-Hydroxyphenylacetate + Oxygen + NADH + H+ <=> 3,4-Dihydroxyphenylacetate + NAD+ + H2O (R03299, EC 1.14.14.9). Catalysed by 4-hydroxyphenylacetate 3-monooxygenase: CP972_28840, CP972_29130.
- 3,4-Dihydroxyphenylethyleneglycol <=> 3,4-Dihydroxymandelaldehyde. 3,4-Dihydroxyphenylethyleneglycol + NAD+ <=> 3,4-Dihydroxymandelaldehyde + NADH + H+ (R04880, EC 1.1.1.1). Catalysed by S-(hydroxymethyl)glutathione dehydrogenase / alcohol dehydrogenase: CP972_07635, CP972_20470, CP972_31440.
